Organism: Polymorphobacter megasporae PAMC 29362, genome GCF_018982885.2 (Alphaproteobacteria); 2 of 3 orthologous groups of one pathway present.

- SrkA, Homoserine kinase (COG2334; EC 2.7.1.39): KTC28_RS05615 (WP_216709551.1, 321 aa)
  L-homoserine + ATP = O-phospho-L-homoserine + ADP + H(+)
- ThrC, Threonine synthase (COG0498; EC 4.2.3.1): KTC28_RS09285 (WP_216708640.1, 465 aa)
  O-phospho-L-homoserine + H2O = L-threonine + phosphate
Not found in this genome: ThrB (COG0083)

Pathway or system: Threonine biosynthesis.
